Organism: Glycine max
Source: MapMan bin assignment (PLAZA 5.0)

Genes assigned to this bin (3):
- LOC100780415 (dolichyl-diphosphooligosaccharide--protein glycosyltransferase subunit 2)
- LOC100806815 (dolichyl-diphosphooligosaccharide--protein glycosyltransferase subunit 2)
- LOC100814831 (dolichyl-diphosphooligosaccharide--protein glycosyltransferase subunit 2)

MapMan bin: Protein modification > glycosylation > N-linked glycosylation > oligosaccharyl transferase (OST) complex > component HAP6
Identifier: 18.1.1.5.6
Parent bin: Protein modification > glycosylation > N-linked glycosylation > oligosaccharyl transferase (OST) complex
